Organism: Salvia bowleyana
Source: MapMan bin assignment (PLAZA 5.0)

Fatty CoA reductase (5):
SalBow3G1414, SalBow3G3402, SalBow6G1489, SalBow6G2383, SalBow6G4140

Wax ester synthase diacylglycerol acyltransferase (1):
SalBow4G0602

MapMan bin: Cell wall organisation > cutin and suberin > cuticular lipid formation > acyl-reduction pathway
Identifier: 21.9.1.6
Parent bin: Cell wall organisation > cutin and suberin > cuticular lipid formation
Child terms with annotated genes: Cell wall organisation > cutin and suberin > cuticular lipid formation > acyl-reduction pathway > fatty acyl CoA reductase (5); Cell wall organisation > cutin and suberin > cuticular lipid formation > acyl-reduction pathway > wax ester synthase and diacylglycerol acyltransferase (1)
